Pathway: Propanoate metabolism - Capilliphycus salinus
KEGG pathway csau00640
Organism: Capilliphycus salinus (Prokaryotes > Bacteria > Cyanobacteriota > Capilliphycus)
Genes are placed on KEGG's reference pathway by orthology. The organism may not use every step.
Only part of this genome's gene assignments is listed here.
Class: Metabolism > Carbohydrate metabolism

## Reactions
- Oxaloacetate + Propanoyl-CoA <=> 2-Methylcitrate. 2-Methylcitrate + CoA <=> Propanoyl-CoA + Oxaloacetate + H2O (R00931, EC 2.3.3.5). Catalysed by 2-methylcitrate synthase: ACL6C3_30240.
- (Z)-But-2-ene-1,2,3-tricarboxylate <=> (2S,3R)-3-Hydroxybutane-1,2,3-tricarboxylate. (2S,3R)-3-Hydroxybutane-1,2,3-tricarboxylate <=> (Z)-But-2-ene-1,2,3-tricarboxylate + H2O (R04425, EC 4.2.1.99). Catalysed by aconitate hydratase 2 / 2-methylisocitrate dehydratase: acnB (ACL6C3_00200).
- Propanoyl-CoA <=> Propionyladenylate. Propionyladenylate + CoA <=> AMP + Propanoyl-CoA (R00926, EC 6.2.1.1). Catalysed by acetyl-CoA synthetase: acs (ACL6C3_01545).
- Propionyladenylate <=> Propanoate. ATP + Propanoate <=> Diphosphate + Propionyladenylate (R01354, EC 6.2.1.1). Catalysed by acetyl-CoA synthetase: acs.
- Propanoyl phosphate <=> Propanoyl-CoA. Propanoyl-CoA + Orthophosphate <=> Propanoyl phosphate + CoA (R00921, EC 2.3.1.8). Catalysed by phosphate acetyltransferase: pta (ACL6C3_19100).
- 2-Oxobutanoate <=> Propanoyl-CoA. 2-Oxobutanoate + CoA <=> Propanoyl-CoA + Formate (R06987, EC 2.3.1.54). Catalysed by formate C-acetyltransferase: pflB (ACL6C3_18995).
- Enzyme N6-(dihydrolipoyl)lysine => Enzyme N6-(lipoyl)lysine. Enzyme N6-(dihydrolipoyl)lysine + NAD+ <=> Enzyme N6-(lipoyl)lysine + NADH + H+ (R07618, EC 1.8.1.4). Catalysed by dihydrolipoyl dehydrogenase: lpdA (ACL6C3_10590).
- Propenoyl-CoA => Propanoyl-CoA. Propanoyl-CoA + NADP+ <=> Propenoyl-CoA + NADPH + H+ (R00919, EC 1.3.1.-). Catalysed by acrylyl-CoA reductase (NADPH): ACL6C3_28755.
- Acetyl-CoA => Malonyl-CoA. ATP + Acetyl-CoA + HCO3- <=> ADP + Orthophosphate + Malonyl-CoA (R00742, EC 6.4.1.2). Catalysed by acetyl-CoA carboxylase, biotin carboxylase subunit: accC (ACL6C3_23625); acetyl-CoA carboxylase carboxyl transferase subunit beta: accD (ACL6C3_01335); acetyl-CoA carboxylase biotin carboxyl carrier protein: accB (ACL6C3_03545).
